Protein translocation > chloroplast > thylakoid membrane Tat translocation system > component HCF106
Marchantia polymorpha, MapMan bin assignment (PLAZA 5.0)

Identifier: 23.1.6.3
Parent bin: Protein translocation > chloroplast > thylakoid membrane Tat translocation system

Genes assigned to this bin (1):
- Mapoly0083s0037
